Biosynthesis of various plant secondary metabolites - Pseudoduganella umbonata
KEGG pathway mum00999
Organism: Pseudoduganella umbonata (Prokaryotes > Bacteria > Betaproteobacteria > Pseudoduganella)
Derived from the reference map by orthology, which does not show that the pathway is active here.
Class: Metabolism > Biosynthesis of other secondary metabolites

## Reactions
L-Methionine => S-Adenosyl-L-methionine. Orthophosphate + Diphosphate + S-Adenosyl-L-methionine <=> ATP + L-Methionine + H2O (R00177, EC 2.5.1.6). Catalysed by S-adenosylmethionine synthetase: FCL38_22240.
cis-beta-D-Glucosyl-2-hydroxycinnamate => cis-2-Hydroxycinnamate. cis-beta-D-Glucosyl-2-hydroxycinnamate + H2O <=> cis-2-Hydroxycinnamate + D-Glucose (R04998, EC 3.2.1.21). Catalysed by beta-glucosidase: FCL38_03405, FCL38_03525, FCL38_03575, FCL38_08325, FCL38_10135, FCL38_12190, FCL38_17870, FCL38_18180, FCL38_27855, FCL38_29125, FCL38_30240; beta-glucosidase: FCL38_04355, FCL38_10705, FCL38_14770, FCL38_18190, FCL38_30750.
3-Dehydroshikimate => 3,5-Dehydroshikimate. 3-Dehydroshikimate + NADP+ <=> 3,5-Dehydroshikimate + NADPH + H+ (R12885, EC 1.1.1.25). Catalysed by shikimate dehydrogenase: aroE (FCL38_16320).
